Organism: Pleurocapsa PCC 7327, genome GCF_000317025.1 (Cyanobacteriota); 1 of 7 orthologous groups of one pathway present.

- DotG, Type IVB secretion/DNA transfer system protein DotG/IcmE, contains pentapeptide repeats (COG1357): PLE7327_RS00015 (WP_217523277.1, 118 aa), PLE7327_RS00260 (WP_015141849.1, 227 aa), PLE7327_RS00265 (WP_015141850.1, 174 aa), PLE7327_RS01290 (WP_015142048.1, 148 aa), PLE7327_RS02085 (WP_015142207.1, 429 aa), PLE7327_RS02320 (WP_015142251.1, 372 aa), PLE7327_RS03075 (WP_015142399.1, 180 aa), PLE7327_RS03965 (WP_015142573.1, 334 aa), PLE7327_RS04665 (WP_015142712.1, 179 aa), PLE7327_RS05545 (WP_015142878.1, 258 aa), PLE7327_RS06665 (WP_015143092.1, 187 aa), PLE7327_RS07090 (WP_015143172.1, 143 aa), PLE7327_RS08625 (WP_015143458.1, 168 aa), PLE7327_RS08975 (WP_015143529.1, 182 aa), PLE7327_RS10370 (WP_015143784.1, 204 aa), PLE7327_RS10470 (WP_015143802.1, 170 aa), PLE7327_RS11200 (WP_015143945.1, 144 aa), PLE7327_RS11495 (WP_051036423.1, 269 aa), PLE7327_RS12460 (WP_015144180.1, 253 aa), PLE7327_RS12585 (WP_015144206.1, 330 aa), PLE7327_RS12975 (WP_015144284.1, 540 aa), PLE7327_RS13080 (WP_015144299.1, 179 aa), PLE7327_RS13940 (WP_015144453.1, 241 aa), PLE7327_RS14055 (WP_015144472.1, 177 aa), PLE7327_RS16200 (WP_015144882.1, 276 aa), PLE7327_RS17350 (WP_015145102.1, 180 aa), PLE7327_RS17850 (WP_015145195.1, 170 aa), PLE7327_RS18310 (WP_015145266.1, 154 aa), PLE7327_RS19430 (WP_015145478.1, 256 aa), PLE7327_RS20460 (WP_015145672.1, 203 aa), PLE7327_RS21245 (WP_254658041.1, 229 aa), PLE7327_RS21980 (WP_015145960.1, 737 aa), PLE7327_RS22675 (WP_015144028.1, 334 aa), PLE7327_RS25550 (WP_254658045.1, 186 aa)
Not found in this genome: DotC (COG6034), DotD (COG6035), DotE (COG6036), DotF (COG6037), DotH (COG6038), DotN (COG6039)

Pathway or system: Type IVB secretion/DNA transfer system.
